MapMan bin: Cell wall organisation > hemicellulose > xyloglucan > biosynthesis > galactosyltransferase (XLT2)
Species: Triticum dicoccoides
Database: MapMan bin assignment (PLAZA 5.0)
Identifier: 21.2.1.1.6
Parent bin: Cell wall organisation > hemicellulose > xyloglucan > biosynthesis

Genes assigned to this bin (4):
LOC119356014 LOC119365144 TRIDC2AG057680 TRIDC2BG060500
